C5-Branched dibasic acid metabolism - Fusobacterium watanabei
KEGG pathway fwt00660
Organism: Fusobacterium watanabei (Prokaryotes > Bacteria > Fusobacteriota > Fusobacterium)
Projected from a reference pathway through KEGG orthologs, so not all of it need apply to this organism.
Only part of this genome's gene assignments is listed here.
Class: Metabolism > Carbohydrate metabolism

[Reactions]
* L-threo-3-Methylaspartate <=> L-Glutamate (R00262, EC 5.4.99.1). Catalysed by methylaspartate mutase sigma subunit: glmS (CCUG74246_00850).
